RNA biosynthesis > transcriptional regulation > transcription factor (C2H2-ZF)
Secale cereale, MapMan bin assignment (PLAZA 5.0)

Identifier: 15.5.15
Parent bin: RNA biosynthesis > transcriptional regulation

Genes assigned to this bin (168):
GWHGASIY026245, GWHGASIY027295, GWHGASIY004504, GWHGASIY010368, GWHGASIY037986, GWHGASIY032497, GWHGASIY018928, GWHGASIY000410, GWHGASIY028279, GWHGASIY000411, GWHGASIY040504, GWHGASIY030235, GWHGASIY014593, GWHGASIY031251, GWHGASIY008693, GWHGASIY016735, GWHGASIY007587, GWHGASIY029495, GWHGASIY008119, GWHGASIY039237, GWHGASIY016579, GWHGASIY008457, GWHGASIY027916, GWHGASIY025772, GWHGASIY011312,
GWHGASIY038304, GWHGASIY040501, GWHGASIY029499, GWHGASIY027914, GWHGASIY026420, GWHGASIY039128, GWHGASIY016576, GWHGASIY018924, GWHGASIY037397, GWHGASIY034392, GWHGASIY000656, GWHGASIY003621, GWHGASIY007588, GWHGASIY016840, GWHGASIY036319, GWHGASIY038320, GWHGASIY027720, GWHGASIY029500, GWHGASIY035954, GWHGASIY009198, GWHGASIY002649, GWHGASIY029504, GWHGASIY027893, GWHGASIY029844, GWHGASIY029486,
GWHGASIY043831, GWHGASIY043492, GWHGASIY012637, GWHGASIY041960, GWHGASIY010073, GWHGASIY027915, GWHGASIY023524, GWHGASIY029514, GWHGASIY017532, GWHGASIY027918, GWHGASIY030236, GWHGASIY012631, GWHGASIY010958, GWHGASIY001709, GWHGASIY029492, GWHGASIY011117, GWHGASIY024277, GWHGASIY038662, GWHGASIY030147, GWHGASIY031225, GWHGASIY010369, GWHGASIY030237, GWHGASIY032654, GWHGASIY029488, GWHGASIY012907,
GWHGASIY029498, GWHGASIY013376, GWHGASIY007527, GWHGASIY014987, GWHGASIY014643, GWHGASIY039275, GWHGASIY036056, GWHGASIY043919, GWHGASIY031380, GWHGASIY036320, GWHGASIY038597, GWHGASIY038598, GWHGASIY035039, GWHGASIY029482, GWHGASIY026806, GWHGASIY012627, GWHGASIY016751, GWHGASIY024708, GWHGASIY029487, GWHGASIY006193, GWHGASIY018944, GWHGASIY017533, GWHGASIY038466, GWHGASIY020479, GWHGASIY032490,
GWHGASIY004488, GWHGASIY006192, GWHGASIY043835, GWHGASIY024280, GWHGASIY029490, GWHGASIY016577, GWHGASIY028661, GWHGASIY001833, GWHGASIY038471, GWHGASIY017875, GWHGASIY020221, GWHGASIY031995, GWHGASIY038179, GWHGASIY002772, GWHGASIY027982, GWHGASIY012626, GWHGASIY012290, GWHGASIY032496, GWHGASIY029491, GWHGASIY003620, GWHGASIY029501, GWHGASIY021208, GWHGASIY016225, GWHGASIY024723, GWHGASIY012291,
GWHGASIY029502, GWHGASIY037898, GWHGASIY021122, GWHGASIY039277, GWHGASIY037908, GWHGASIY007470, GWHGASIY004810, GWHGASIY007528, GWHGASIY029515, GWHGASIY003734, GWHGASIY027753, GWHGASIY026247, GWHGASIY026388, GWHGASIY035082, GWHGASIY002776, GWHGASIY029493, GWHGASIY037899, GWHGASIY003739, GWHGASIY009019, GWHGASIY008700, GWHGASIY029849, GWHGASIY013673, GWHGASIY025821, GWHGASIY004088, GWHGASIY018709,
GWHGASIY029483, GWHGASIY007496, GWHGASIY029503, GWHGASIY031226, GWHGASIY013104, GWHGASIY029489, GWHGASIY030258, GWHGASIY025940, GWHGASIY028676, GWHGASIY019513, GWHGASIY042053, GWHGASIY008455, GWHGASIY029497, GWHGASIY021536, GWHGASIY029496, GWHGASIY000412, GWHGASIY002998, GWHGASIY040436
